Organism: Solanum lycopersicum

Receptors in cell-cell communication lists:
- K4CL77: listed by PlantPhoneDB; from orthologs

Ligand: K4DBB0